# Fbxo43
Organism: Mus musculus (translated from human by orthology)
Evidence: text mining, prediction, high-throughput screens or automatic expansion of pathway diagrams; not curated as such by hand
Identifier: A0A2I3BQX6

Text-mined or predicted regulation:
- E2f2 (Transcription factor E2F2) induces transcription of Fbxo43 [TFactS, DoRothEA confidence D; PMID 18439978]
- E2f3 induces transcription of Fbxo43 [TFactS, DoRothEA confidence D; PMID 18439978]
- Transcription factors without a cited paper, each regulates transcription of Fbxo43: Ctcf, E2f4, Gata2, Tfap2c [PAZAR, DoRothEA confidence D]; Gata3 [HOCOMOCO, PAZAR, DoRothEA confidence C]